Lipopolysaccharide biosynthesis - Brachyspira pilosicoli WesB
KEGG pathway bpw00540
Organism: Brachyspira pilosicoli WesB (Prokaryotes > Bacteria > Spirochaetota > Brachyspira)
Genes are placed on KEGG's reference pathway by orthology. The organism may not use every step.
Class: Metabolism > Glycan biosynthesis and metabolism

[KDO2-lipid A biosynthesis, Raetz pathway, LpxL-LpxM type (module M00060, partly present)]
Step 1: UDP-N-acetyl-alpha-D-glucosamine => UDP-3-O-(3-hydroxytetradecanoyl)-N-acetylglucosamine. (3R)-3-Hydroxytetradecanoyl-[acyl-carrier protein] + UDP-N-acetyl-alpha-D-glucosamine <=> Acyl-carrier protein + UDP-3-O-(3-hydroxytetradecanoyl)-N-acetylglucosamine (R04567, EC 2.3.1.129). Catalysed by UDP-N-acetylglucosamine acyltransferase: lpxA (WESB_2090).
Step 2: UDP-3-O-(3-hydroxytetradecanoyl)-N-acetylglucosamine => UDP-3-O-(3-hydroxytetradecanoyl)-D-glucosamine. UDP-3-O-(3-hydroxytetradecanoyl)-N-acetylglucosamine + H2O <=> UDP-3-O-(3-hydroxytetradecanoyl)-D-glucosamine + Acetate (R04587, EC 3.5.1.108). Catalysed by UDP-3-O-[3-hydroxymyristoyl] N-acetylglucosamine deacetylase: lpxC (WESB_1939).
Step 3: UDP-3-O-(3-hydroxytetradecanoyl)-D-glucosamine => UDP-2,3-bis(3-hydroxytetradecanoyl)glucosamine. UDP-3-O-(3-hydroxytetradecanoyl)-D-glucosamine + (3R)-3-Hydroxytetradecanoyl-[acyl-carrier protein] <=> UDP-2,3-bis(3-hydroxytetradecanoyl)glucosamine + Acyl-carrier protein (R04550, EC 2.3.1.191). Catalysed by UDP-3-O-[3-hydroxymyristoyl] glucosamine N-acyltransferase: WESB_0418.
Step 4: UDP-2,3-bis(3-hydroxytetradecanoyl)glucosamine => Lipid X. Reaction R04549. No gene is listed for this step.
Step 5: UDP-2,3-bis(3-hydroxytetradecanoyl)glucosamine + Lipid X => Lipid A disaccharide. UDP-2,3-bis(3-hydroxytetradecanoyl)glucosamine + Lipid X <=> UDP + Lipid A disaccharide (R04606, EC 2.4.1.182). Catalysed by lipid-A-disaccharide synthase: WESB_2089.
Step 6: Lipid A disaccharide => 2,3,2'3'-Tetrakis(3-hydroxytetradecanoyl)-D-glucosaminyl-1,6-beta-D-glucosamine 1,4'-bisphosphate. Reaction R04657. No gene is listed for this step.
Step 7: 2,3,2'3'-Tetrakis(3-hydroxytetradecanoyl)-D-glucosaminyl-1,6-beta-D-glucosamine 1,4'-bisphosphate => 3-Deoxy-D-manno-octulosonyl-lipid IV(A). 2,3,2'3'-Tetrakis(3-hydroxytetradecanoyl)-D-glucosaminyl-1,6-beta-D-glucosamine 1,4'-bisphosphate + CMP-3-deoxy-D-manno-octulosonate <=> 3-Deoxy-D-manno-octulosonyl-lipid IV(A) + CMP (R04658, EC 2.4.99.12). Catalysed by 3-deoxy-D-manno-octulosonic-acid transferase: WESB_1998.
Step 8: 3-Deoxy-D-manno-octulosonyl-lipid IV(A) => KDO2-lipid IVA. 3-Deoxy-D-manno-octulosonyl-lipid IV(A) + CMP-3-deoxy-D-manno-octulosonate <=> KDO2-lipid IVA + CMP (R05074, EC 2.4.99.13). Catalysed by 3-deoxy-D-manno-octulosonic-acid transferase: WESB_1998.
Step 9: KDO2-lipid IVA => Lauroyl-KDO2-lipid IV(A). Dodecanoyl-[acyl-carrier protein] + KDO2-lipid IVA <=> Lauroyl-KDO2-lipid IV(A) + Acyl-carrier protein (R05146, EC 2.3.1.241). Catalysed by Kdo2-lipid IVA lauroyltransferase/acyltransferase: WESB_2152.
Step 10: Lauroyl-KDO2-lipid IV(A) => KDO2-lipid A. Reaction R05075. No gene is listed for this step.

[Further reactions]
  D-Arabinose 5-phosphate => 3-Deoxy-D-manno-octulosonate 8-phosphate. 3-Deoxy-D-manno-octulosonate 8-phosphate + Orthophosphate <=> Phosphoenolpyruvate + D-Arabinose 5-phosphate + H2O (R03254, EC 2.5.1.55). Catalysed by 2-dehydro-3-deoxyphosphooctonate aldolase (KDO 8-P synthase): kdsA (WESB_1355).
  3-Deoxy-D-manno-octulosonate 8-phosphate => 3-Deoxy-D-manno-octulosonate. 3-Deoxy-D-manno-octulosonate 8-phosphate + H2O <=> 3-Deoxy-D-manno-octulosonate + Orthophosphate (R03350, EC 3.1.3.45). Catalysed by 3-deoxy-D-manno-octulosonate 8-phosphate phosphatase (KDO 8-P phosphatase): WESB_1294.
  3-Deoxy-D-manno-octulosonate => CMP-3-deoxy-D-manno-octulosonate. CTP + 3-Deoxy-D-manno-octulosonate <=> Diphosphate + CMP-3-deoxy-D-manno-octulosonate (R03351, EC 2.7.7.38). Catalysed by 3-deoxy-manno-octulosonate cytidylyltransferase (CMP-KDO synthetase): kdsB (WESB_2273).
  Sedoheptulose 7-phosphate <=> D-glycero-beta-D-manno-Heptose 7-phosphate (R05645, EC 5.3.1.28). Catalysed by D-sedoheptulose 7-phosphate isomerase: gmhA (WESB_1320).
  D-glycero-beta-D-manno-Heptose 7-phosphate => D-glycero-beta-D-manno-Heptose 1,7-bisphosphate. ATP + D-glycero-beta-D-manno-Heptose 7-phosphate <=> ADP + D-glycero-beta-D-manno-Heptose 1,7-bisphosphate (R05646, EC 2.7.1.167). Catalysed by D-glycero-beta-D-manno-heptose-7-phosphate kinase: WESB_2201.
  D-glycero-beta-D-manno-Heptose 1,7-bisphosphate => D-glycero-beta-D-manno-Heptose 1-phosphate. D-glycero-beta-D-manno-Heptose 1,7-bisphosphate + H2O <=> D-glycero-beta-D-manno-Heptose 1-phosphate + Orthophosphate (R05647, EC 3.1.3.82). Catalysed by D-glycero-D-manno-heptose 1,7-bisphosphate phosphatase: WESB_2213.
  D-glycero-beta-D-manno-Heptose 1-phosphate => ADP-D-glycero-beta-D-manno-heptose. ATP + D-glycero-beta-D-manno-Heptose 1-phosphate <=> Diphosphate + ADP-D-glycero-beta-D-manno-heptose (R05644, EC 2.7.7.70). Catalysed by D-glycero-beta-D-manno-heptose 1-phosphate adenylyltransferase: WESB_1646.
  ADP-D-glycero-beta-D-manno-heptose <=> ADP-L-glycero-beta-D-manno-heptose (R05176, EC 5.1.3.20). Catalysed by ADP-L-glycero-D-manno-heptose 6-epimerase: hldD (WESB_1386).
  Sedoheptulose 7-phosphate <=> D-glycero-alpha-D-manno-Heptose 7-phosphate (R09769, EC 5.3.1.28). Catalysed by D-sedoheptulose 7-phosphate isomerase: gmhA.
  D-glycero-alpha-D-manno-Heptose 1,7-bisphosphate => D-glycero-alpha-D-manno-Heptose 1-phosphate. D-glycero-alpha-D-manno-Heptose 1,7-bisphosphate + H2O <=> D-glycero-alpha-D-manno-Heptose 1-phosphate + Orthophosphate (R09771, EC 3.1.3.83). Catalysed by D-glycero-D-manno-heptose 1,7-bisphosphate phosphatase: WESB_2213.
  Octadecanoyl-[acyl-carrier protein] + H. pylori KDO2-lipid IVA <=> Stearoyl-KDO2-lipid IVA + Acyl-carrier protein (R12193, EC 2.3.1.-). Catalysed by Kdo2-lipid IVA lauroyltransferase/acyltransferase: WESB_2152.
  D-Arabinose 5-phosphate <=> D-Ribulose 5-phosphate (R01530, EC 5.3.1.13). Catalysed by arabinose-5-phosphate isomerase: WESB_2172.
  3-Deoxy-D-manno-octulosonyl-lipid IV(A) + CMP-3-deoxy-D-manno-octulosonate <=> Di[3-deoxy-D-manno-octulosonyl]-lipid IV(A) + CMP (R06285, EC 2.4.99.13). Catalysed by 3-deoxy-D-manno-octulosonic-acid transferase: WESB_1998.

[Other genes on the map]
  WESB_1979: ADP-heptose-LPS-heptosyltransferase II [K02843; EC 2.4.99.24]
  WESB_1321: lipopolysaccharide heptosyltransferase II [K02843; EC 2.4.99.24]
  WESB_1769: putative ADP-heptose:LPS heptosyltransferase II [K02843; EC 2.4.99.24]
